Pathway: Meiosis - yeast - Metarhizium acridum
KEGG pathway maw04113
Organism: Metarhizium acridum (Eukaryotes > Fungi > Ascomycetes > Sordariomycetes)
The steps and any description are KEGG's general ones. This genome's genes are matched to them by orthology.
Class: Cellular Processes > Cell growth and death

## Interactions and regulation (reference wiring, genes placed by orthology)
Key: -> activation, -| inhibition, => induced expression, =| repressed expression, --- binding, -+- dissociation, ..> indirect effect, -/- lost interaction, ... state change.
D-Glucose is linked to GPA1_1/gna3_1 (relation type not given)
GPA1_1/gna3_1 -> J3458_003539
ras1/ras2 -> J3458_003539
rad1_1 --- rad17_2
the complex of MAD2_2 + MAD1_1 -| the complex of APC1 group (APC1, J3458_003303, CDC27_2, J3458_008974, apc5_1, cut9_1, cut23, J3458_005167, APC11) + slp1
CDC28 -> SWI6_1 (phosphorylation)
J3458_001940 => CLB4_1
J3458_005757 -| CDC28 (phosphorylation)
ESP1_2 -| the complex of SMC3 + SMC1_1 + rec8_2 + IRR1_1; CDC14_1
CDC14_1 -> CDC28 (indirect effect)
ESP1_2 -| the complex of SMC3 + SMC1_1 + rec8_2 + IRR1_1
PKA4/TPK2_2 -| RIM15_1 (phosphorylation)
CDC28 -> CDC6_1 (phosphorylation)
CDC6_1 --- ORC1 group (ORC1, ORC2_2, ORC3, ORC4_1, J3458_000076)
ORC1 group --- MCM5_2 group (MCM5_2, mcm7, CDC54_1, CDC54_2, MCM2_1, MCM3_1, MCM6)
the complex of RTS1_1 + TPD3/PPH1 -> rec8_2 (indirect effect)
CDC45_2 --- MCM5_2 group
the complex of CDC7 + DBF4 -> MCM5_2 group (phosphorylation)

## Genes
J3458_003539 (19244879): adenylate cyclase [K01768; EC 4.6.1.1]
BUB1_1 (19248904): checkpoint serine/threonine-protein kinase [K02178; EC 2.7.11.1]
MCM5_2 (19250291): DNA replication licensing factor MCM5 [K02209; EC 5.6.2.3]
mcm7 (19245386): DNA replication licensing factor MCM7 [K02210; EC 5.6.2.3]
CDC54_1 (19247289): DNA replication licensing factor MCM4 [K02212; EC 5.6.2.3]
CDC54_2 (90962756): DNA replication licensing factor MCM4 [K02212; EC 5.6.2.3]
CDC6_1 (19251381): cell division control protein 6 [K02213]
CDC7 (19252010): cell division control protein 7 [K02214; EC 2.7.11.1]
chk1 (19251924): serine/threonine-protein kinase CHEK1 [K02216; EC 2.7.11.1]
DBF4 (19247049): regulatory subunit for Cdc7p protein kinase [K02309]
ESP1_2 (19246838): separase [K02365; EC 3.4.22.49]
MAD2_2 (19249691): mitotic spindle assembly checkpoint protein MAD2 [K02537]
MCM2_1 (19245521): DNA replication licensing factor MCM2 [K02540; EC 5.6.2.3]
MCM3_1 (19253426): DNA replication licensing factor MCM3 [K02541; EC 5.6.2.3]
MCM6 (19252488): DNA replication licensing factor MCM6 [K02542; EC 5.6.2.3]
ORC1 (19248916): origin recognition complex subunit 1 [K02603]
ORC2_2 (19253248): origin recognition complex subunit 2 [K02604]
ORC3 (19248467): origin recognition complex subunit 3 [K02605]
ORC4_1 (19245599): origin recognition complex subunit 4 [K02606]
J3458_000076 (19244384): origin recognition complex subunit 6 [K02608]
rad1_1 (90961840): cell cycle checkpoint protein [K02830; EC 3.1.11.2]
J3458_005757 (19246879): mitosis inhibitor protein kinase SWE1 [K03114; EC 2.7.11.1]
APC1 (19253794): anaphase-promoting complex subunit 1 [K03348]
J3458_003303 (19249629): anaphase-promoting complex subunit 2 [K03349]
CDC27_2 (19246827): anaphase-promoting complex subunit 3 [K03350]
J3458_008974 (19252662): anaphase-promoting complex subunit 4 [K03351]
apc5_1 (19249658): anaphase-promoting complex subunit 5 [K03352]
cut9_1 (19246383): anaphase-promoting complex subunit 6 [K03353]
cut23 (19250286): anaphase-promoting complex subunit 8 [K03355]
J3458_005167 (19247906): anaphase-promoting complex subunit 10 [K03357]
APC11 (90963990): anaphase-promoting complex subunit 11 [K03358]
slp1 (19250532): cell division cycle 20, cofactor of APC complex [K03363]
TPD3 (19252655): serine/threonine-protein phosphatase 2A regulatory subunit A [K03456]
PKA4 (19245120): protein kinase A [K04345; EC 2.7.11.11]
TPK2_2 (19252954): protein kinase A [K04345; EC 2.7.11.11]
PPH1 (19250723): serine/threonine-protein phosphatase 2A catalytic subunit [K04382; EC 3.1.3.16]
CDC28 (19247754): cyclin-dependent kinase [K04563; EC 2.7.11.22]
GPA1_1 (19249295): guanine nucleotide-binding protein G(i) subunit alpha [K04630]
gna3_1 (19252393): guanine nucleotide-binding protein G(i) subunit alpha [K04630]
pzh1_2 (19250524): serine/threonine-protein phosphatase PP1 catalytic subunit [K06269; EC 3.1.3.16]
GLC7_1 (19252972): serine/threonine-protein phosphatase PP1 catalytic subunit [K06269; EC 3.1.3.16]
CDC45_2 (19253446): cell division control protein 45 [K06628]
SMC1_1 (19250752): structural maintenance of chromosome 1 [K06636]
CDC14_1 (19247322): cell division cycle 14 [K06639; EC 3.1.3.16, 3.1.3.48]
SWI6_1 (19248597): regulatory protein SWI6 [K06648]
CLB4_1 (19244803): G2/mitotic-specific cyclin 3/4 [K06659]
rad17_2 (90962043): cell cycle checkpoint protein [K06662]
SMC3 (19248045): structural maintenance of chromosome 3 (chondroitin sulfate proteoglycan 6) [K06669]
IRR1_1 (19244808): cohesin complex subunit SA-1/2 [K06671]
MAD1_1 (19244566): mitotic spindle assembly checkpoint protein MAD1 [K06679]
TOR1 (19245862): serine/threonine-protein kinase mTOR [K07203; EC 2.7.11.1]
ras1 (19245666): GTPase KRas [K07827]
ras2 (19248127): GTPase KRas [K07827]
J3458_014411 (19245536): MFS transporter, SP family, sugar:H+ symporter [K08139]
J3458_000887 (19245872): MFS transporter, SP family, sugar:H+ symporter [K08139]
HXT5_5 (19253502): MFS transporter, SP family, sugar:H+ symporter [K08139]
HXT5_3 (19253534): MFS transporter, SP family, sugar:H+ symporter [K08139]
RCO3_1 (19253954): MFS transporter, SP family, sugar:H+ symporter [K08139]
RTS1_1 (19250350): serine/threonine-protein phosphatase 2A regulatory subunit B' [K11584]
SNF1_1 (19250502): carbon catabolite-derepressing protein kinase [K12761; EC 2.7.11.1]
RIM15_1 (19251457): serine/threonine-protein kinase RIM15 [K12767; EC 2.7.11.36]
J3458_001940 (19252739): meiosis-specific transcription factor NDT80 [K12769]
rec8_2 (19249205): meiotic recombination protein REC8, fungi type [K12780]
